Organism: Homo sapiens
Evidence: text mining, prediction, high-throughput screens or automatic expansion of pathway diagrams; not curated as such by hand

Text-mined or predicted regulation:
1. PPARG (Peroxisome proliferator-activated receptor gamma) induces transcription of [this gene product] [GEREDB; PMID 20630681]
2. Transcription factors without a cited paper, each regulates transcription of [this gene product]: CEBPB, FOXA1, MAFF, MAFK, POLR3A, RAD21, RFX5, SMC3, TFAP2A, TFAP2C [ENCODE-distal]; CTCF [ENCODE-distal, PAZAR, DoRothEA confidence D]; STAT1 [ARACNe-GTEx, PAZAR, DoRothEA confidence D]; TAL1 [PAZAR, DoRothEA confidence D]

Target: CTSS
Identifier: P25774
Protein name: Cathepsin S